Cellular respiration > glycolysis > cytosolic glycolysis > phosphoglycerate mutase
Brassica oleracea, MapMan bin assignment (PLAZA 5.0)

Identifier: 2.1.1.6
Parent bin: Cellular respiration > glycolysis > cytosolic glycolysis

Genes assigned to this bin (4):
BolC1t05712H BolC5t29456H BolC5t34862H BolSC132t60221H
